One subsystem of KBase model GCF_001011155.1, a genome-scale metabolic model of Hoeflea sp. IMCC20628: 8 reactions and 11 genes.
The model file names no subsystems; reactions are grouped by the subsystem or pathway that their identifiers have in BiGG, VMH, KEGG or MetaCyc, so a group may be only a fragment of its pathway.

- H2O + Acetyl-CoA + 3-Methyl-2-oxobutanoate => CoA + H+ + 2-Isopropylmalate in the cytosol. acetyl-CoA:3-methyl-2-oxobutanoate C-acetyltransferase (thioester-hydrolysing, carboxymethyl-forming) (EC 2.3.3.13, 4.1.3.12), encoded by IMCC20628_RS15920 and IMCC20628_RS00890 and IMCC20628_RS03185.
- 2-Isopropylmalate <=> H2O + 2-Isopropylmaleate in the cytosol. 2-Isopropylmalate hydro-lyase (EC 4.2.1.33), encoded by IMCC20628_RS21065 or IMCC20628_RS21590 or (IMCC20628_RS21590 and IMCC20628_RS21065).
- 3-Isopropylmalate <=> H2O + 2-Isopropylmaleate in the cytosol. 3-Isopropylmalate hydro-lyase (EC 4.2.1.33), encoded by IMCC20628_RS21065 or IMCC20628_RS21590 or (IMCC20628_RS21590 and IMCC20628_RS21065).
- 2-Aceto-2-hydroxybutanoate <=> (R)-3-Hydroxy-3-methyl-2-oxopentanoate in the cytosol. (S)-2-Aceto-2-hydroxybutanoate:NADP+ oxidoreductase (isomerizing) (EC 1.1.1.86, 5.4.99.3), encoded by IMCC20628_RS12675.
- NADP + 2,3-Dihydroxy-3-methylvalerate <=> NADPH + H+ + (R)-3-Hydroxy-3-methyl-2-oxopentanoate in the cytosol. (R)-2,3-Dihydroxy-3-methylpentanoate:NADP+ oxidoreductase (isomerizing) (EC 1.1.1.86), encoded by IMCC20628_RS12675.
- NAD + 3-Isopropylmalate <=> NADH + H+ + 2-isopropyl-3-oxosuccinate in the cytosol. 3-Isopropylmalate:NAD+ oxidoreductase (EC 1.1.1.85), encoded by IMCC20628_RS21045.
- 2,3-Dihydroxy-3-methylvalerate => H2O + 3MOP in the cytosol. (R)-2,3-Dihydroxy-3-methylpentanoate hydro-lyase (EC 4.2.1.9), encoded by IMCC20628_RS04065 and IMCC20628_RS19185 and IMCC20628_RS10750 and IMCC20628_RS08665.
- NADP + 2,3-Dihydroxy-isovalerate <=> NADPH + H+ + 2-Oxo-3-hydroxyisovalerate in the cytosol. (R)-2,3-Dihydroxy-3-methylbutanoate:NADP+ oxidoreductase (isomerizing) (EC 1.1.1.86), encoded by IMCC20628_RS12675.

Subsystem: Valine, leucine and isoleucine biosynthesis